EMBL GEMs Nonomuraea jiangxiensis CGMCC 4 6533: Transport, Outer Membrane
Organism: Nonomuraea jiangxiensis CGMCC 4 6533
15 reactions and 3 genes.
The model file names no subsystems; reactions are grouped by the subsystem or pathway that their identifiers have in BiGG, VMH, KEGG or MetaCyc, so a group may be only a fragment of its pathway.

1. 3-methylbutanoic acid transport via diffusion (extracellular to periplasm) (3MBtex)
   3-Methylbutanoic acid [extracellular space] <-> 3-Methylbutanoic acid [periplasm]
   Genes: WP_090931072.1

2. 4-hydroxybenzaldehyde transport via diffusion (extracellular to periplasm) (4HBALDtex)
   4-Hydroxybenzaldehyde [extracellular space] <-> 4-Hydroxybenzaldehyde [periplasm]
   Genes: WP_090931072.1

3. 4-Hydroxybenzoate transport (extracellular) (4HBZtex)
   4-Hydroxybenzoate [extracellular space] <-> 4-Hydroxybenzoate [periplasm]
   Genes: WP_090931072.1

4. Arsenate transporter (extracellular to periplasm) (ASO4tex)
   Arsenate [extracellular space] <-> Arsenate [periplasm]
   Genes: WP_090931072.1

5. Benzoate transport via diffusion (extracellular to periplasm) (BZtex)
   Benzoate [extracellular space] <-> Benzoate [periplasm]
   Genes: WP_090931072.1

6. Deoxyadenosine transport via diffusion (extracellular to periplasm) (DADNtex)
   Deoxyadenosine [extracellular space] <-> Deoxyadenosine [periplasm]

7. Deoxycytidine transport via diffusion (extracellular to periplasm) (DCYTtex)
   Deoxycytidine [extracellular space] <-> Deoxycytidine [periplasm]

8. Guanine transport via diffusion (extracellular to periplasm) (GUAtex)
   Guanine [extracellular space] <-> Guanine [periplasm]
   Genes: WP_090931072.1

9. 4-hydroxyphenylacetate transport via diffusion (extracellular to periplasm) (HPAtex)
   4-Hydroxyphenylacetate [extracellular space] <-> 4-Hydroxyphenylacetate [periplasm]
   Genes: WP_090944714.1 or WP_090946909.1

10. Isobutyrate transport via diffusion (extracellular to periplasm) (IBTtex)
   Isobutyrate [extracellular space] <-> Isobutyrate [periplasm]
   Genes: WP_090931072.1

11. Inosine transport via diffusion (extracellular to periplasm) (INStex)
   Inosine [extracellular space] <-> Inosine [periplasm]

12. Oxalate:Formate antiporter (extracellular to periplasm) (OXFOtex)
   Oxalate [extracellular space] <-> Oxalate [periplasm]
   Genes: WP_090931072.1

13. Protoheme transport irreversible out via diffusion (periplasm to extracellular) (PHEMEtiex)
   Protoheme [periplasm] -> Protoheme [extracellular space]

14. Toluene  outer membrane porin transport (TOLtex)
   Toluene [extracellular space] <-> Toluene [periplasm]
   Genes: WP_090931072.1

15. Uridine transport via diffusion (extracellular to periplasm) (URItex)
   Uridine [extracellular space] <-> Uridine [periplasm]